One subsystem of EMBL GEMs Amycolatopsis mediterranei U32, a genome-scale metabolic model of Amycolatopsis mediterranei U32: 26 reactions and 22 genes.
The model file names no subsystems; reactions are grouped by the subsystem or pathway that their identifiers have in BiGG, VMH, KEGG or MetaCyc, so a group may be only a fragment of its pathway.

1. D-alanine-D-alanine dipeptidase, EC 3.4.13.22
   D-Alanyl-D-alanine + H2O → 2 D-Alanine  (cytosol)
   Genes: YP_003763067.1 or YP_003770388.1

2. Murein D,D-endopeptidase (murein5px4p) (periplasm)
   H2O + Two disacharide linked murein units, pentapeptide crosslinked tetrapeptide (A2pm->D-ala) (middle of chain) → Two linked disacharide pentapeptide and tetrapeptide murein units (uncrosslinked, middle of chain)  (periplasm)
   Genes: YP_003766567.1 or YP_003770851.1

3. Murein D,D-endopeptidase (murein4px4px4p) (periplasm)
   H2O + Three disacharide linked murein units (tetrapeptide crosslinked tetrapeptide (A2pm->D-ala) & tetrapeptide corsslinked tetrapeptide (A2pm->D-ala)) (middle of chain) → Three disacharide linked murein units (tetrapeptide crosslinked tetrapeptide (A2pm->D-ala), one uncrosslinked tetrapaptide) (middle of chain)  (periplasm)
   Genes: YP_003766567.1 or YP_003770851.1

4. Murein lytic transglycosylase (murein4px4p4p) (periplasm)
   Three disacharide linked murein units (tetrapeptide crosslinked tetrapeptide (A2pm->D-ala), one uncrosslinked tetrapaptide) (middle of chain) → N-Acetyl-D-glucosamine(anhydrous)N-Acetylmuramyl-tetrapeptide + Two disacharide linked murein units, tetrapeptide corsslinked tetrapeptide (A2pm->D-ala) (middle of chain)  (periplasm)

5. N-Acetyl-D-glucosamine(anhydrous)N-Acetylmuramyl-tetrapeptide amidase (periplasm)
   N-Acetyl-D-glucosamine(anhydrous)N-Acetylmuramyl-tetrapeptide + H2O → L-alanine-D-glutamate-meso-2,6-diaminoheptanedioate-D-alanine + N-Acetyl-D-glucosamine(anhydrous)N-Acetylmuramic acid  (periplasm)
   Genes: YP_003766893.1

6. Tetrapeptide (LalaDgluMdapDala) transport via ABC system (periplasm)
   ATP [cytosol] + H2O [cytosol] + L-alanine-D-glutamate-meso-2,6-diaminoheptanedioate-D-alanine [periplasm] → L-alanine-D-glutamate-meso-2,6-diaminoheptanedioate-D-alanine [cytosol] + ADP [cytosol] + H+ [cytosol] + Phosphate [cytosol]
   Genes: (YP_003770132.1 and YP_003770135.1 and YP_003770291.1 and YP_003770294.1 and YP_003770992.1) or (YP_003770135.1 and YP_003770291.1 and YP_003770293.1 and YP_003770294.1 and YP_003770992.1) or (YP_003770135.1 and YP_003770293.1 and YP_003770294.1 and YP_003770991.1 and YP_003770992.1)

7. Tetrapeptide L,D-carboxypeptidase
   L-alanine-D-glutamate-meso-2,6-diaminoheptanedioate-D-alanine + H2O → L-alanine-D-glutamate-meso-2,6-diaminoheptanedioate + D-Alanine  (cytosol)
   Genes: YP_003766832.1

8. UDP-N-acetylmuramate:L-alanyl-gamma-D-glutamyl-meso-diaminopimelate ligase
   L-alanine-D-glutamate-meso-2,6-diaminoheptanedioate + ATP + UDP-N-acetylmuramate → ADP + H+ + Phosphate + UDP-N-acetylmuramoyl-L-alanyl-D-gamma-glutamyl-meso-2,6-diaminopimelate  (cytosol)

9. GlcNAc-anhMurNAc tetrapeptide transport in via proton symport (periplasm)
   N-Acetyl-D-glucosamine(anhydrous)N-Acetylmuramyl-tetrapeptide [periplasm] + H+ [periplasm] → N-Acetyl-D-glucosamine(anhydrous)N-Acetylmuramyl-tetrapeptide [cytosol] + H+ [cytosol]

10. N-Acetyl-D-glucosamine(anhydrous)N-Acetylmuramyl-tetrapeptide amidase
   N-Acetyl-D-glucosamine(anhydrous)N-Acetylmuramyl-tetrapeptide + H2O → L-alanine-D-glutamate-meso-2,6-diaminoheptanedioate-D-alanine + N-Acetyl-D-glucosamine(anhydrous)N-Acetylmuramic acid  (cytosol)
   Genes: YP_003766893.1

11. N-Acetyl-D-glucosamine(anhydrous)N-Acetylmuramyl beta -1,4-N-acetylglucosaminidase
   N-Acetyl-D-glucosamine(anhydrous)N-Acetylmuramic acid + H2O → N-Acetyl-D-glucosamine + 1,6-anhydrous-N-Acetylmuramate  (cytosol)
   Genes: YP_003766540.1 or YP_003770230.1 or YP_003770903.1

12. N-acetylglucosamine kinase, EC 2.7.1.59
   N-Acetyl-D-glucosamine + ATP → N-Acetyl-D-glucosamine 6-phosphate + ADP + H+  (cytosol)

13. 1,6-anhydrous-N-Acetylmuramate kinase
   1,6-anhydrous-N-Acetylmuramate + ATP + H2O → N-acetylmuramate 6-phosphate + ADP + H+  (cytosol)
   Genes: YP_003764117.1

14. N-Acetyl-D-glucosamine(anhydrous)N-Acetylmuramyl-tetrapeptide L,D-carboxypeptidase
   N-Acetyl-D-glucosamine(anhydrous)N-Acetylmuramyl-tetrapeptide + H2O → D-Alanine + N-Acetyl-D-glucosamine(anhydrous)N-Acetylmuramyl-tripeptide  (cytosol)
   Genes: YP_003766832.1

15. N-Acetyl-D-glucosamine(anhydrous)N-Acetylmuramyl-tripeptide amidase
   N-Acetyl-D-glucosamine(anhydrous)N-Acetylmuramyl-tripeptide + H2O → L-alanine-D-glutamate-meso-2,6-diaminoheptanedioate + N-Acetyl-D-glucosamine(anhydrous)N-Acetylmuramic acid  (cytosol)
   Genes: YP_003766893.1

16. N-Acetyl-D-glucosamine(anhydrous)N-Acetylmuramyl-tripeptide beta -1,4-N-acetylglucosaminidase
   N-Acetyl-D-glucosamine(anhydrous)N-Acetylmuramyl-tripeptide + H2O → N-Acetyl-D-glucosamine + 1,6-anhydrous-N-Acetylmuramyl-tripeptide  (cytosol)
   Genes: YP_003766540.1 or YP_003770230.1 or YP_003770903.1

17. Anhydrous-N-Acetylmuramyl-tripeptide amidase
   1,6-anhydrous-N-Acetylmuramyl-tripeptide + H2O → L-alanine-D-glutamate-meso-2,6-diaminoheptanedioate + 1,6-anhydrous-N-Acetylmuramate  (cytosol)
   Genes: YP_003766893.1

18. N-Acetyl-D-glucosamine(anhydrous)N-Acetylmuramyl-tetrapeptide beta -1,4-N-acetylglucosaminidase
   N-Acetyl-D-glucosamine(anhydrous)N-Acetylmuramyl-tetrapeptide + H2O → N-Acetyl-D-glucosamine + 1,6-anhydrous-N-Acetylmuramyl-tetrapeptide  (cytosol)
   Genes: YP_003766540.1 or YP_003770230.1 or YP_003770903.1

19. Anhydrous-N-Acetylmuramyl-tetrapeptide amidase
   1,6-anhydrous-N-Acetylmuramyl-tetrapeptide + H2O → L-alanine-D-glutamate-meso-2,6-diaminoheptanedioate-D-alanine + 1,6-anhydrous-N-Acetylmuramate  (cytosol)
   Genes: YP_003766893.1

20. Anhydrous-N-Acetylmuramyl-tetrapeptide L,D-carboxypeptidase
   1,6-anhydrous-N-Acetylmuramyl-tetrapeptide + H2O → D-Alanine + 1,6-anhydrous-N-Acetylmuramyl-tripeptide  (cytosol)
   Genes: YP_003766832.1

21. Murein D,D-endopeptidase (murein4px4p) (periplasm)
   H2O + Two disacharide linked murein units, tetrapeptide corsslinked tetrapeptide (A2pm->D-ala) (middle of chain) → Two linked disacharide tetrapeptide murein units (uncrosslinked, middle of chain)  (periplasm)
   Genes: YP_003766567.1 or YP_003770851.1

22. Murein lytic transglycosylase (murein4p4p) (periplasm)
   Two linked disacharide tetrapeptide murein units (uncrosslinked, middle of chain) → 2 N-Acetyl-D-glucosamine(anhydrous)N-Acetylmuramyl-tetrapeptide  (periplasm)

23. Murein L,D-endopeptidase (murein5px3p) (periplasm)
   H2O + Two disacharide linked murein units, pentapeptide corsslinked tripeptide (A2pm->A2pm) (middle of chain) → Two linked disacharide pentapeptide and tripeptide murein units (uncrosslinked, middle of chain)  (periplasm)
   Genes: YP_003762358.1 or YP_003763021.1 or YP_003763367.1 or YP_003763368.1

24. Murein lytic transglycosylase (murein4p3p) (periplasm)
   Two linked disacharide tetrapeptide and tripeptide murein units (uncrosslinked, middle of chain) → N-Acetyl-D-glucosamine(anhydrous)N-Acetylmuramyl-tripeptide + N-Acetyl-D-glucosamine(anhydrous)N-Acetylmuramyl-tetrapeptide  (periplasm)

25. N-Acetyl-D-glucosamine(anhydrous)N-Acetylmuramyl-tripeptide amidase (periplasm)
   N-Acetyl-D-glucosamine(anhydrous)N-Acetylmuramyl-tripeptide + H2O → L-alanine-D-glutamate-meso-2,6-diaminoheptanedioate + N-Acetyl-D-glucosamine(anhydrous)N-Acetylmuramic acid  (periplasm)
   Genes: YP_003766893.1

26. Tripeptide (LalaDgluMdap) transport via ABC system (periplasm)
   ATP [cytosol] + H2O [cytosol] + L-alanine-D-glutamate-meso-2,6-diaminoheptanedioate [periplasm] → L-alanine-D-glutamate-meso-2,6-diaminoheptanedioate [cytosol] + ADP [cytosol] + H+ [cytosol] + Phosphate [cytosol]
   Genes: (YP_003765650.1 and YP_003770291.1 and YP_003770293.1 and YP_003770294.1 and YP_003770992.1) or (YP_003765650.1 and YP_003770293.1 and YP_003770294.1 and YP_003770991.1 and YP_003770992.1)

Subsystem: Murein Recycling